A KEGG organism pathway
Organism: Xanthomonas citri subsp. citri 306 (Prokaryotes > Bacteria > other Gammaproteobacteria > Xanthomonas)
The steps and any description are KEGG's general ones. This genome's genes are matched to them by orthology.

Genes
mutS (XAC1303): DNA mismatch repair protein [K03555]
mutL (XAC2405): DNA mismatch repair protein MutL [K03572]
uvrD (XAC4151): DNA helicase II [K03657; EC 5.6.2.4]
sbcB (XAC1599): exodeoxyribonuclease I [K01141; EC 3.1.11.1]
xseA (XAC2410): exodeoxyribonuclease VII large subunit [K03601; EC 3.1.11.6]
xseB (XAC2761): exodeoxyribonuclease VII small subunit [K03602; EC 3.1.11.6]
recJ (XAC1865): single-stranded-DNA-specific exonuclease [K07462; EC 3.1.-.-]
ssb (XAC2905): single-stranded DNA binding protein [K03111]
ssb (XAC2211): single-stranded DNA binding protein [K03111]
dnaE1 (XAC1406): DNA polymerase III alpha chain [K02337; EC 2.7.7.7]
dnaN (XAC0002): DNA polymerase III beta chain [K02338; EC 2.7.7.7]
dnaX (XAC1109): DNA polymerase III tau and gamma subunits [K02343; EC 2.7.7.7]
holA (XAC2779): DNA polymerase III delta subunit [K02340; EC 2.7.7.7]
holB (XAC1132): DNA polymerase III delta' subunit [K02341; EC 2.7.7.7]
dnaQ (XAC1090): DNA polymerase III epsilon chain [K02342; EC 2.7.7.7]
holC (XAC3558): DNA polymerase III holoenzyme chi subunit [K02339; EC 2.7.7.7]
lig1 (XAC1627): DNA ligase [K01972; EC 6.5.1.2]

This pathway is Mismatch repair - Xanthomonas citri subsp. citri 306.
KEGG pathway xac03430
Class: Genetic Information Processing > Replication and repair
